Sulfate activation for sulfonation

Organism: Vitis vinifera
Source: Plant Reactome R-VVN-1119529; GO: 3'-phosphoadenosine 5'-phosphosulfate biosynthetic process (GO:0050428)

Inferred computationally, by protein orthology, from the curated rice pathway; names of forms and residue numbers follow that pathway's proteins.

Parent pathway: Inorganic nutrients metabolism

Steps:

1. sulfate+ATP->diphosphate+adenosine 5'-phosphosulfate
ATP + SO4(2-) => APS + diphosphate
Location: plastid stroma
Catalyst: sulfate adenylyltransferase, sulfate adenylyltransferase (ATP) activity (EC 2.7.7.4)
Where:
  SO4(2-) = sulfate
  APS = 5'-adenylyl sulfate(2-)
  sulfate adenylyltransferase = any of Vitvi05g00576, Vitvi18g01095

Members (2): Vitvi05g00576, Vitvi18g01095